A KEGG organism pathway
Organism: Cryobacterium arcticum (Prokaryotes > Bacteria > Actinomycetota > Cryobacterium)
Projected from a reference pathway through KEGG orthologs, so not all of it need apply to this organism.

[Reaction sequence 1]
1) D-Glyceraldehyde 3-phosphate + Pyruvate <=> 1-Deoxy-D-xylulose 5-phosphate. Pyruvate + D-Glyceraldehyde 3-phosphate <=> 1-Deoxy-D-xylulose 5-phosphate + CO2 (R05636, EC 2.2.1.7). Catalysed by 1-deoxy-D-xylulose-5-phosphate synthase: PA27867_1910.
2) 1-Deoxy-D-xylulose 5-phosphate => 2-C-Methyl-D-erythritol 4-phosphate. 2-C-Methyl-D-erythritol 4-phosphate + NADP+ <=> 1-Deoxy-D-xylulose 5-phosphate + NADPH + H+ (R05688, EC 1.1.1.267). Catalysed by 1-deoxy-D-xylulose-5-phosphate reductoisomerase: PA27867_0869.
3) 2-C-Methyl-D-erythritol 4-phosphate => 4-(Cytidine 5'-diphospho)-2-C-methyl-D-erythritol. 2-C-Methyl-D-erythritol 4-phosphate + CTP <=> 4-(Cytidine 5'-diphospho)-2-C-methyl-D-erythritol + Diphosphate (R05633, EC 2.7.7.60). Catalysed by 2-C-methyl-D-erythritol 4-phosphate cytidylyltransferase / 2-C-methyl-D-erythritol 2,4-cyclodiphosphate synthase: PA27867_2807.
4) 4-(Cytidine 5'-diphospho)-2-C-methyl-D-erythritol => 2-Phospho-4-(cytidine 5'-diphospho)-2-C-methyl-D-erythritol. 4-(Cytidine 5'-diphospho)-2-C-methyl-D-erythritol + ATP <=> 2-Phospho-4-(cytidine 5'-diphospho)-2-C-methyl-D-erythritol + ADP (R05634, EC 2.7.1.148). Catalysed by 4-diphosphocytidyl-2-C-methyl-D-erythritol kinase: PA27867_2396.
5) 2-Phospho-4-(cytidine 5'-diphospho)-2-C-methyl-D-erythritol => 2-C-Methyl-D-erythritol 2,4-cyclodiphosphate. 2-Phospho-4-(cytidine 5'-diphospho)-2-C-methyl-D-erythritol <=> 2-C-Methyl-D-erythritol 2,4-cyclodiphosphate + CMP (R05637, EC 4.6.1.12). Catalysed by 2-C-methyl-D-erythritol 4-phosphate cytidylyltransferase / 2-C-methyl-D-erythritol 2,4-cyclodiphosphate synthase: PA27867_2807.
6) 2-C-Methyl-D-erythritol 2,4-cyclodiphosphate => 1-Hydroxy-2-methyl-2-butenyl 4-diphosphate. 2-C-Methyl-D-erythritol 2,4-cyclodiphosphate + 2 Reduced ferredoxin <=> 1-Hydroxy-2-methyl-2-butenyl 4-diphosphate + H2O + 2 Oxidized ferredoxin (R08689, EC 1.17.7.1). Catalysed by (E)-4-hydroxy-3-methylbut-2-enyl-diphosphate synthase: PA27867_0877. Alternatively: 1-Hydroxy-2-methyl-2-butenyl 4-diphosphate + H2O + Oxidized flavodoxin <=> 2-C-Methyl-D-erythritol 2,4-cyclodiphosphate + Reduced flavodoxin (R10859, EC 1.17.7.3). Catalysed by (E)-4-hydroxy-3-methylbut-2-enyl-diphosphate synthase: PA27867_0877.
7) 1-Hydroxy-2-methyl-2-butenyl 4-diphosphate => Isopentenyl diphosphate. 1-Hydroxy-2-methyl-2-butenyl 4-diphosphate + 2 Reduced ferredoxin + 2 H+ <=> Isopentenyl diphosphate + 2 Oxidized ferredoxin + H2O (R05884, EC 1.17.7.4). Catalysed by 4-hydroxy-3-methylbut-2-en-1-yl diphosphate reductase: PA27867_2327.
8) Isopentenyl diphosphate <=> Dimethylallyl diphosphate (R01123, EC 5.3.3.2). Catalysed by isopentenyl-diphosphate Delta-isomerase: PA27867_1549.

[Reaction sequence 2]
1) Dimethylallyl diphosphate + Isopentenyl diphosphate => Geranyl diphosphate. Dimethylallyl diphosphate + Isopentenyl diphosphate <=> Diphosphate + Geranyl diphosphate (R01658, EC 2.5.1.1). Catalysed by geranylgeranyl diphosphate synthase, type I: PA27867_1572; geranylgeranyl diphosphate synthase, type II: PA27867_1548.
2) Geranyl diphosphate + Isopentenyl diphosphate => trans,trans-Farnesyl diphosphate. Geranyl diphosphate + Isopentenyl diphosphate <=> Diphosphate + trans,trans-Farnesyl diphosphate (R02003, EC 2.5.1.10). Catalysed by geranylgeranyl diphosphate synthase, type I: PA27867_1572; geranylgeranyl diphosphate synthase, type II: PA27867_1548.
3) trans,trans-Farnesyl diphosphate + Isopentenyl diphosphate => Geranylgeranyl diphosphate. trans,trans-Farnesyl diphosphate + Isopentenyl diphosphate <=> Diphosphate + Geranylgeranyl diphosphate (R02061, EC 2.5.1.29). Catalysed by geranylgeranyl diphosphate synthase, type I: PA27867_1572; geranylgeranyl diphosphate synthase, type II: PA27867_1548.

[Further reactions]
  Acetyl-CoA <=> Acetoacetyl-CoA. 2 Acetyl-CoA <=> CoA + Acetoacetyl-CoA (R00238, EC 2.3.1.9). Catalysed by acetyl-CoA C-acetyltransferase: PA27867_0040, PA27867_1969.
  Geranyl diphosphate + Isopentenyl diphosphate => 2-cis,6-trans-Farnesyl diphosphate. Geranyl diphosphate + Isopentenyl diphosphate <=> 2-cis,6-trans-Farnesyl diphosphate + Diphosphate (R08528, EC 2.5.1.68). Catalysed by short-chain Z-isoprenyl diphosphate synthase: PA27867_2335.
  1-Hydroxy-2-methyl-2-butenyl 4-diphosphate => Dimethylallyl diphosphate. Dimethylallyl diphosphate + 2 Oxidized ferredoxin + H2O <=> 1-Hydroxy-2-methyl-2-butenyl 4-diphosphate + 2 Reduced ferredoxin + 2 H+ (R08210, EC 1.17.7.4). Catalysed by 4-hydroxy-3-methylbut-2-en-1-yl diphosphate reductase: PA27867_2327.
  trans,trans-Farnesyl diphosphate => di-trans,poly-cis-Undecaprenyl diphosphate. trans,trans-Farnesyl diphosphate + 8 Isopentenyl diphosphate <=> di-trans,poly-cis-Undecaprenyl diphosphate + 8 Diphosphate (R06447, EC 2.5.1.31). Catalysed by undecaprenyl diphosphate synthase: PA27867_1651.

This pathway is Terpenoid backbone biosynthesis - Cryobacterium arcticum.
KEGG pathway cart00900
Class: Metabolism > Metabolism of terpenoids and polyketides

[Modules complete in this genome]
  C10-C20 isoprenoid biosynthesis, bacteria (M00364)
  C10-C20 isoprenoid biosynthesis, archaea (M00365)
  C5 isoprenoid biosynthesis, non-mevalonate pathway (M00096)
